Pathway: Citrate cycle (TCA cycle) - Ehrlichia chaffeensis Liberty
KEGG pathway echl00020
Organism: Ehrlichia chaffeensis Liberty (Prokaryotes > Bacteria > Alphaproteobacteria > Ehrlichia)
Projected from a reference pathway through KEGG orthologs, so not all of it need apply to this organism.
Class: Metabolism > Carbohydrate metabolism

The citrate cycle (TCA cycle, Krebs cycle) is an important aerobic pathway for the final steps of the oxidation of carbohydrates and fatty acids. The cycle starts with acetyl-CoA, the activated form of acetate, derived from glycolysis and pyruvate oxidation for carbohydrates and from beta oxidation of fatty acids. The two-carbon acetyl group in acetyl-CoA is transferred to the four-carbon compound of oxaloacetate to form the six-carbon compound of citrate. In a series of reactions two carbons in citrate are oxidized to CO2 and the reaction pathway supplies NADH for use in the oxidative phosphorylation and other metabolic processes. The pathway also supplies important precursor metabolites including 2-oxoglutarate. At the end of the cycle the remaining four-carbon part is transformed back to oxaloacetate. According to the genome sequence data, many organisms seem to lack genes for the full cycle, but contain genes for specific segments.

Citrate cycle, first carbon oxidation, oxaloacetate => 2-oxoglutarate (module M00010, complete in this genome)
(1) Oxaloacetate + Acetyl-CoA <=> Citrate. Citrate + CoA <=> Acetyl-CoA + H2O + Oxaloacetate (R00351, EC 2.3.3.1). Catalysed by citrate synthase: gltA (ECHLIB_0970).
(2) Citrate <=> Isocitrate. Citrate <=> cis-Aconitate + H2O (R01325, EC 4.2.1.3). Catalysed by aconitate hydratase A / 2-methylisocitrate dehydratase: ECHLIB_0135. Then: Isocitrate <=> cis-Aconitate + H2O (R01900, EC 4.2.1.3). Catalysed by aconitate hydratase A / 2-methylisocitrate dehydratase: ECHLIB_0135. Alternatively: Citrate <=> Isocitrate (R01324, EC 4.2.1.3). Catalysed by aconitate hydratase A / 2-methylisocitrate dehydratase: ECHLIB_0135.
(3) Isocitrate => 2-Oxoglutarate. Isocitrate + NADP+ <=> Oxalosuccinate + NADPH + H+ (R01899, EC 1.1.1.42). Catalysed by isocitrate dehydrogenase: icd (ECHLIB_0069). Then: Oxalosuccinate <=> 2-Oxoglutarate + CO2 (R00268, EC 1.1.1.42). Catalysed by isocitrate dehydrogenase: icd. Alternatively: Isocitrate + NADP+ <=> 2-Oxoglutarate + CO2 + NADPH + H+ (R00267, EC 1.1.1.42). Catalysed by isocitrate dehydrogenase: icd.

Pyruvate oxidation, pyruvate => acetyl-CoA (module M00307, complete in this genome)
(1) Pyruvate + Thiamin diphosphate => 2-(alpha-Hydroxyethyl)thiamine diphosphate. Pyruvate + Thiamin diphosphate <=> 2-(alpha-Hydroxyethyl)thiamine diphosphate + CO2 (R00014, EC 1.2.4.1). Catalysed by pyruvate dehydrogenase E1 component subunit alpha: pdhA (ECHLIB_0877); pyruvate dehydrogenase E1 component subunit beta: ECHLIB_0943.
(2) 2-(alpha-Hydroxyethyl)thiamine diphosphate + Enzyme N6-(lipoyl)lysine <=> [Dihydrolipoyllysine-residue acetyltransferase] S-acetyldihydrolipoyllysine + Thiamin diphosphate (R03270, EC 1.2.4.1). Catalysed by pyruvate dehydrogenase E1 component subunit alpha: pdhA; pyruvate dehydrogenase E1 component subunit beta: ECHLIB_0943.
(3) [Dihydrolipoyllysine-residue acetyltransferase] S-acetyldihydrolipoyllysine <=> Acetyl-CoA + Enzyme N6-(dihydrolipoyl)lysine. Acetyl-CoA + Enzyme N6-(dihydrolipoyl)lysine <=> CoA + [Dihydrolipoyllysine-residue acetyltransferase] S-acetyldihydrolipoyllysine (R02569, EC 2.3.1.12). Catalysed by pyruvate dehydrogenase E2 component (dihydrolipoyllysine-residue acetyltransferase): ECHLIB_0988.
Alternative to steps 1-3: Pyruvate => Acetyl-CoA. Pyruvate + CoA + NAD+ <=> Acetyl-CoA + CO2 + NADH + H+ (R00209, EC 1.2.1.104). Catalysed by pyruvate dehydrogenase E1 component subunit alpha: pdhA; pyruvate dehydrogenase E1 component subunit beta: ECHLIB_0943; dihydrolipoyl dehydrogenase: ECHLIB_0166, ECHLIB_0615; pyruvate dehydrogenase E2 component (dihydrolipoyllysine-residue acetyltransferase): ECHLIB_0988.
(4) Enzyme N6-(dihydrolipoyl)lysine <=> Enzyme N6-(lipoyl)lysine. Enzyme N6-(dihydrolipoyl)lysine + NAD+ <=> Enzyme N6-(lipoyl)lysine + NADH + H+ (R07618, EC 1.8.1.4). Catalysed by dihydrolipoyl dehydrogenase: ECHLIB_0166, ECHLIB_0615.

Citrate cycle (TCA cycle, Krebs cycle) (module M00009, partly present)
(1) Acetyl-CoA + Oxaloacetate <=> Citrate. Reaction R00351 (gltA), as in step 1 of module M00010.
(2) Citrate <=> Isocitrate. Reaction R01325 (ECHLIB_0135), as in step 2 of module M00010. Then: Reaction R01900 (ECHLIB_0135), as in step 2 of module M00010. Alternatively: Reaction R01324 (ECHLIB_0135), as in step 2 of module M00010.
(3) Isocitrate => 2-Oxoglutarate. Reaction R01899 (icd), as in step 3 of module M00010. Then: Reaction R00268 (icd), as in step 3 of module M00010. Alternatively: Reaction R00267 (icd), as in step 3 of module M00010.
(4) 2-Oxoglutarate + Enzyme N6-(lipoyl)lysine => [Dihydrolipoyllysine-residue succinyltransferase] S-succinyldihydrolipoyllysine. 2-Oxoglutarate + Thiamin diphosphate <=> 3-Carboxy-1-hydroxypropyl-ThPP + CO2 (R00621, EC 1.2.4.2). Catalysed by 2-oxoglutarate dehydrogenase E1 component: sucA (ECHLIB_0311). Then: 3-Carboxy-1-hydroxypropyl-ThPP + Enzyme N6-(lipoyl)lysine <=> [Dihydrolipoyllysine-residue succinyltransferase] S-succinyldihydrolipoyllysine + Thiamin diphosphate (R03316, EC 1.2.4.2). Catalysed by 2-oxoglutarate dehydrogenase E1 component: sucA. Alternatively: 2-Oxoglutarate + Enzyme N6-(lipoyl)lysine <=> [Dihydrolipoyllysine-residue succinyltransferase] S-succinyldihydrolipoyllysine + CO2 (R01700, EC 1.2.4.2). Catalysed by 2-oxoglutarate dehydrogenase E1 component: sucA.
(5) [Dihydrolipoyllysine-residue succinyltransferase] S-succinyldihydrolipoyllysine <=> Succinyl-CoA + Enzyme N6-(dihydrolipoyl)lysine. Succinyl-CoA + Enzyme N6-(dihydrolipoyl)lysine <=> CoA + [Dihydrolipoyllysine-residue succinyltransferase] S-succinyldihydrolipoyllysine (R02570, EC 2.3.1.61). Catalysed by 2-oxoglutarate dehydrogenase E2 component (dihydrolipoamide succinyltransferase): sucB (ECHLIB_0109).
(6) Enzyme N6-(dihydrolipoyl)lysine <=> Enzyme N6-(lipoyl)lysine. Reaction R07618 (ECHLIB_0166, ECHLIB_0615), as in step 4 of module M00307.
(7) Succinyl-CoA <=> Succinate. ATP + Succinate + CoA <=> ADP + Orthophosphate + Succinyl-CoA (R00405, EC 6.2.1.5). Catalysed by succinyl-CoA synthetase alpha subunit: ECHLIB_0178; succinyl-CoA synthetase beta subunit: sucC (ECHLIB_0179).
(8) Succinate <=> Fumarate. Quinone + Succinate <=> Hydroquinone + Fumarate (R02164, EC 1.3.5.1). Catalysed by succinate dehydrogenase flavoprotein subunit: sdhA (ECHLIB_0797); succinate dehydrogenase iron-sulfur subunit: ECHLIB_0796.
(9) Fumarate <=> (S)-Malate. (S)-Malate <=> Fumarate + H2O (R01082, EC 4.2.1.2). Catalysed by fumarate hydratase, class II: fumC (ECHLIB_0740).
(10) (S)-Malate <=> Oxaloacetate. (S)-Malate + NAD+ <=> Oxaloacetate + NADH + H+ (R00342, EC 1.1.1.37). Catalysed by malate dehydrogenase: mdh (ECHLIB_0493).

Compounds on the reference map, across all species
Pyruvate; Acetyl-CoA; 2-Oxoglutarate; Oxaloacetate; Succinate; Thiamin diphosphate; Phosphoenolpyruvate; Succinyl-CoA; Fumarate; (S)-Malate; Citrate; Isocitrate; cis-Aconitate; 2-(alpha-Hydroxyethyl)thiamine diphosphate; Oxalosuccinate; 3-Carboxy-1-hydroxypropyl-ThPP; Enzyme N6-(lipoyl)lysine; Enzyme N6-(dihydrolipoyl)lysine; [Dihydrolipoyllysine-residue succinyltransferase] S-succinyldihydrolipoyllysine; [Dihydrolipoyllysine-residue acetyltransferase] S-acetyldihydrolipoyllysine

Modules complete in this genome
Citrate cycle, first carbon oxidation, oxaloacetate => 2-oxoglutarate (M00010)
Pyruvate oxidation, pyruvate => acetyl-CoA (M00307)

Related pathways
Glycolysis / Gluconeogenesis; Fatty acid biosynthesis; Fatty acid degradation; Oxidative phosphorylation; Arginine biosynthesis; Alanine, aspartate and glutamate metabolism; Valine, leucine and isoleucine degradation; D-Amino acid metabolism; Glyoxylate and dicarboxylate metabolism
